# beta-Lactam resistance - Kitasatospora setae
KEGG pathway ksk01501
Organism: Kitasatospora setae (Prokaryotes > Bacteria > Actinomycetota > Kitasatospora)
Projected from a reference pathway through KEGG orthologs, so not all of it need apply to this organism.
Class: Human Diseases > Drug resistance: antimicrobial

## Interactions and regulation (reference wiring, genes placed by orthology)
- Key: -> activation, -| inhibition, => induced expression, =| repressed expression, --- binding, -+- dissociation, ..> indirect effect, -/- lost interaction, ... state change.
- KSE_57690 [penP] -| beta-Lactam antibiotics
- beta-Lactam antibiotics -| pbp2; ftsI
- beta-Lactam antibiotics -> KSE_48150 [oppA] group (KSE_48150 [oppA], KSE_48200 [oppA], KSE_48160 [oppB], KSE_48210 [oppB], KSE_48170 [oppC], KSE_48220 [oppC], KSE_48180 [oppD], KSE_48230 [oppD], KSE_48190 [oppF], KSE_48240 [oppF]) (indirect effect)
- beta-Lactam antibiotics -> KSE_17080 [blaR1]/KSE_61060 [blaR1]
- KSE_48150 [oppA] group -> KSE_49350 [nagZ]/KSE_55900 [nagZ] (indirect effect)

## Genes
- KSE_49350: putative beta-N-acetylhexosaminidase [K01207; EC 3.2.1.52]
- KSE_55900: putative glycoside hydrolase [K01207; EC 3.2.1.52]
- KSE_48150: putative peptide ABC transporter substrate-binding protein [K15580]
- KSE_48200: putative peptide ABC transporter substrate-binding protein [K15580]
- KSE_48160: putative peptide ABC transporter permease protein [K15581]
- KSE_48210: putative peptide ABC transporter permease protein [K15581]
- KSE_48170: putative peptide ABC transporter permease protein [K15582]
- KSE_48220: putative peptide ABC transporter permease protein [K15582]
- KSE_48180: putative peptide ABC transporter ATP-binding protein [K15583]
- KSE_48230: putative peptide ABC transporter ATP-binding protein [K15583]
- KSE_48190: putative peptide ABC transporter ATP-binding protein [K10823]
- KSE_48240: putative peptide ABC transporter ATP-binding protein [K10823]
- KSE_17080: putative peptidase M56 family protein [K02172]
- KSE_61060: putative peptidase M56 family protein [K02172]
- KSE_57690: putative beta-lactamase [K17836; EC 3.5.2.6]
- pbp2 (KSE_26130): putative penicillin-binding protein [K05515; EC 3.4.16.4]
- ftsI (KSE_21290): putative cell division protein FtsI [K03587; EC 3.4.16.4]
